L-arginine degradation I (arginase pathway)

Organism: Cucumis melo
Source: MuskmelonCyc enzyme list, placed on PMN pathways by enzyme name (computationally predicted pathway/genome database)

Identifier: ARGASEDEG-PWY
Synonyms: L-arginase degradative pathway; L-glutamate biosynthesis
Pathway class: L-arginine Degradation; L-glutamate Biosynthesis
Evidence in the reference record: computational

Summary (from the reference record of this pathway):
General Background Arginase-mediated L-arginine degradation is widely distributed in the biosphere, and is found in all primary kingdoms [PMID 8759304]. The first step in this process, catalyzed by the enzyme arginase, is the hydrolysis of L-arginine to form L-ornithine and urea. There are many variations of the arginase pathway, since the fate of the products of the arginase reaction may be different in different organisms. Variants of arginase-based L-arginine-degradation pathways include arginine degradation I (arginase pathway), arginine degradation VI (arginase 2 pathway), and arginine degradation VII (arginase 3 pathway). About This Pathway This variant is the "classical" arginase pathway, having the widest distribution. The pathway is found in mammals as well as many bacteria. In this pathway L-arginine is converted into L-glutamate in a series of three steps; following the initial step, catalyzed by arginase, L-ornithine is converted to L-glutamate γ-semialdehyde by ornithine aminotransferase (OAT). L-glutamate γ-semialdehyde undergoes a spontaneous conversion to (S)-1-pyrroline-5-carboxylate, which is then converted in the third step, catalyzed by Δ-1-pyrroline-5-carboxylate dehydrogenase, to L-glutamate. In a subsequent step glutamate dehydrogenase (GDH) removes the amino group from L-glutamate, generating 2-oxoglutarate, which is fed to the TCA cycle (see glutamate degradation I). Such conversion into L-glutamate is a common route for the degradation of amino acids, including L-glutamine, L-histidine, and L-proline (see the pathways glutamine degradation I, histidine degradation I and proline degradation). In mammals, the enzymes catalyzing the reactions of this pathway are present in the mitochondrial matrix. There are two isoforms of mammalian arginases - a mitochondrial form, including the humane arginase type 2, and a cytosolic form, which includes the human arginase type 1. The cytosolic arginases, however, are believed to be involved mostly in the urea cycle (see urea cycle) [PMID 6408859], although this notion has been questioned [PMID 15050972]. Human arginases were found in many tissues, including kidney and prostate, brain, skeletal muscle, placenta, lung, mammary gland, macrophage, uterus, testis, and gut [PMID 9256072, 15050972]. In prokaryotes, this pathway is used for the catabolism of L-arginine as either a carbon or a nitrogen source. Arginases have been detected in and characterized from several species, including bacilii [PMID 2029528, 7540694], agrobacteria [PMID 3758074, 3957872], cyanobacteria [PMID 100070, 10648527], Proteus spp. [PMID 4579440], Thermus aquaticus [PMID 64178], and mycobacteria [PMID 13192096]. However, in most of these cases the fate of L-ornithine is not known [PMID 3534538]. In some cases L-arginine can can be utilized by the organism as both carbon and nitrogen source, while in others it is used only as a nitrogen source. In addition, some organisms possess the enzyme urease, which converts the urea formed by arginase into carbon monoxide and ammonia, a favorite nitrogen source. In some strains, such as Bacillus licheniformis, the pathway is subject to strong catabolite repression during growth on glucose [PMID 5674049]. In some strains, the pathway is also subject to nitrogen catabolite repression. Such regulation is species specific and is not universal [PMID 6124533]. Although this pathway was not originally believed to act in plants, later studies provided evidence for its existence [PMID 18419821, 18621980]. For example, in Pinus sylvestris (Scots pine), this pathway appears to be required to provide the glutamate that is needed for glutamine biosynthesis during the early stages of seed germination [PMID 18621980]. However, further work will be required to determine if this is the only pathway that operates in plants, or whether additional pathways such as arginine degradation VI (arginase 2 pathway) can also contribute to arginine degradation [PMID 18419821, 9576796].

Steps:
1. H2O + L-arginine => urea + L-ornithine (EC 3.5.3.1; ARGINASE-RXN)
   enzyme: arginase, encoded by MELO3C022492.2
2. L-ornithine + 2-oxoglutarate => L-glutamate + L-glutamate 5-semialdehyde (EC 2.6.1.13; ORNITHINE-GLU-AMINOTRANSFERASE-RXN)
   enzyme: ornithine aminotransferase, encoded by MELO3C035663.2, MELO3C002752.2
3. L-glutamate 5-semialdehyde + H2O + NAD+ => L-glutamate + NADH + 2 H+ (EC 1.2.1.88; RXN-14116)
   enzyme: 1-pyrroline-5-carboxylate dehydrogenase, encoded by MELO3C008245.2, MELO3C009229.2, MELO3C002203.2

Genes (6): MELO3C022492.2, MELO3C035663.2, MELO3C002752.2, MELO3C008245.2, MELO3C009229.2, MELO3C002203.2
